Organism: Sparassis crispa. Proteins placed by automatic annotation (unreviewed entries).

Member: sulfate adenylyltransferase (EC 2.7.7.4). Genes: MET3 (SCP_0308480, A0A401GG30)
  sulfate + ATP + H(+) = adenosine 5'-phosphosulfate + diphosphate [RHEA:18133]

Pathway: sulfate assimilation (sulfur metabolism) in Sparassis crispa.
